Organism: Leersia perrieri

Inferred computationally, by protein orthology, from the curated rice pathway; names of forms and residue numbers follow that pathway's proteins.

Steps in order, forming a cycle whose starting point here is arbitrary:

Step 1: oxaloacetate + acetyl-CoA + H2O => citrate + CoA-SH
Equation: OA + Ac-CoA + H2O → CIT + CoA-SH
Takes place in: mitochondrial matrix
Enzyme or catalyst: Homologues of citrate synthase (LOC_OS02G10070.1), obsolete citrate (Si)-synthase activity (EC 2.3.3.1)
Where:
  OA = oxaloacetate(2-)
  Ac-CoA = acetyl-CoA(4-)
  CIT = citrate(3-)
  CoA-SH = coenzyme A(4-)
  Homologues of citrate synthase (LOC_OS02G10070.1) = any of LPERR12G06590, LPERR02G06220
Follows, from another pathway: pyruvate + CoA-SH + NAD+ => acetyl-CoA + CO2 + NADH + H+
Leads to: step 2

Step 2: citrate <=> isocitrate
Equation: CIT → ISCIT
Takes place in: mitochondrial matrix
Enzyme or catalyst: ACO, aconitate hydratase activity (EC 4.2.1.3)
Where:
  ISCIT = D-threo-isocitrate(3-)
  ACO = any of LPERR08G05060, LPERR03G02650
Leads to: step 3

Step 3: isocitrate + NAD+ => 2-oxoglutarate + CO2 + NADH + H+
Equation: ISCIT + NAD+ → 2OG + CO2 + NADH + H+
Takes place in: mitochondrial matrix
Enzyme or catalyst: IDH (NAD) complex, isocitrate dehydrogenase (NAD+) activity (EC 1.1.1.41)
Where:
  2OG = 2-oxoglutarate(2-)
  IDH (NAD) complex = complex of Isocitrate dehydrogenase (NAD) regulatory subunit, LPERR01G10420
  Isocitrate dehydrogenase (NAD) regulatory subunit = any of LPERR02G18450, LPERR04G12850
Leads to: step 4

Step 4: 2-oxoglutarate + coA-SH + NAD+ => succinyl-CoA + CO2 + NADH + H+
Equation: 2OG + CoA-SH + NAD+ → SUCC-CoA + CO2 + NADH + H+
Takes place in: mitochondrial matrix
Enzyme or catalyst: OGDH complex, obsolete oxoglutarate dehydrogenase (NAD+) activity (EC 1.2.1.105)
Where:
  SUCC-CoA = succinyl-CoA(5-)
  OGDH complex = complex of LPERR07G24250, LPERR04G07590, LPDE3-1 (LOC_OS01G22520.1) (LPERR01G12480)
Leads to: step 5

Step 5: succinyl-CoA + ADP + orthophosphate => succinate + ATP + CoA-SH
Equation: SUCC-CoA + ADP + Pi → SUCCA + ATP + CoA-SH
Takes place in: mitochondrial matrix
Enzyme or catalyst: SCS dimer, succinate-CoA ligase (ADP-forming) activity (EC 6.2.1.5)
Where:
  SUCCA = succinate(2-)
  SCS dimer = complex of LPERR07G17180, LPERR02G20000
Leads to: step 6

Step 6: succinate + ubiquinone => fumarate + ubiquinol
Equation: SUCCA [mitochondrial matrix] + CoQ [mitochondrial inner membrane] → FUMA [mitochondrial matrix] + QH2 [mitochondrial inner membrane]
Enzyme or catalyst: SDH complex [mitochondrial inner membrane], succinate dehydrogenase (quinone) activity (EC 1.3.5.1)
Where:
  CoQ = coenzyme Q10
  FUMA = fumarate(2-)
  QH2 = ubiquinol
  SDH complex = complex of LPERR07G02180, SDH2 subunits, SDH3 subunits, LPERR01G37610
  SDH2 subunits = any of LPERR08G01680, LPERR09G05470
  SDH3 subunits = any of LPERR02G01480, LPERR07G13970
Leads to: step 7

Step 7: fumarate + H2O <=> malate
Equation: FUMA + H2O → MAL
Takes place in: mitochondrial matrix
Enzyme or catalyst: LPERR04G06980, fumarate hydratase activity (EC 4.2.1.2)
Where:
  MAL = (S)-malate(2-)
Leads to: step 8, step 9

Step 8: malate + NAD+ <=> oxaloacetate + NADH + H+
Equation: MAL + NAD+ → OA + NADH + H+
Takes place in: mitochondrial matrix
Enzyme or catalyst: LPERR05G22270, L-malate dehydrogenase (NAD+) activity (EC 1.1.1.37)
Leads to: step 1

Step 9: MAL [mitochondrial matrix]->PYR [mitochondrial matrix]
Equation: MAL + NAD+ → PYR + NADH + H+ + CO2
Takes place in: mitochondrial matrix
Enzyme or catalyst: Malate dehydrogenase (decarboxylating), malate dehydrogenase (decarboxylating) (NAD+) activity (EC 1.1.1.39)
Where:
  PYR = pyruvate
  Malate dehydrogenase (decarboxylating) = any of LPERR10G11280, LPERR07G12650

Members (22): LPERR01G10420, LPERR01G12480, LPERR01G37610, LPERR02G01480, LPERR02G06220, LPERR02G18450, LPERR02G20000, LPERR03G02650, LPERR04G06980, LPERR04G07590, LPERR04G12850, LPERR05G22270, LPERR07G02180, LPERR07G12650, LPERR07G13970, LPERR07G17180, LPERR07G24250, LPERR08G01680, LPERR08G05060, LPERR09G05470, LPERR10G11280, LPERR12G06590

These steps make up the pathway: TCA cycle (plant)
Plant Reactome R-LPE-1119533; GO: tricarboxylic acid cycle (GO:0006099)

Part of: Generation of precursor metabolites and energy